Organism: Zea mays
Source: MapMan bin assignment (MapMan store resource 537)

Genes assigned to this bin (1):
- LOC103640914 (NAD(P)H-quinone oxidoreductase subunit U chloroplastic)

MapMan bin: Photosynthesis > photophosphorylation > chlororespiration > NADH dehydrogenase-like (NDH) complex > electron donor-binding subcomplex E > component NdhU
Identifier: 1.1.8.1.5.3
Parent bin: Photosynthesis > photophosphorylation > chlororespiration > NADH dehydrogenase-like (NDH) complex > electron donor-binding subcomplex E
